Oxidative phosphorylation - Gluconobacter thailandicus
KEGG pathway gti00190
Organism: Gluconobacter thailandicus (Prokaryotes > Bacteria > Alphaproteobacteria > Gluconobacter)
Projected from a reference pathway through KEGG orthologs, so not all of it need apply to this organism.
Class: Metabolism > Energy metabolism

[Reactions]
- Ubiquinone + NADH + H+ => Ubiquinol + NAD+. Ubiquinone + NADH + H+ + 4 H+ <=> Ubiquinol + NAD+ + 4 H+ (R11945, EC 7.1.1.2). Catalysed by NADH-quinone oxidoreductase subunit A: FXF46_02180; NADH-quinone oxidoreductase subunit B: FXF46_02185; NADH-quinone oxidoreductase subunit E: nuoE (FXF46_02195); NADH-quinone oxidoreductase subunit F: FXF46_02200; NADH-quinone oxidoreductase subunit G: nuoG (FXF46_02205); NADH-quinone oxidoreductase subunit H: nuoH (FXF46_02210); NADH-quinone oxidoreductase subunit I: nuoI (FXF46_02215); NADH-quinone oxidoreductase subunit J: nuoJ (FXF46_02220); NADH-quinone oxidoreductase subunit K: nuoK (FXF46_02225); NADH-quinone oxidoreductase subunit L: nuoL (FXF46_02230); NADH-quinone oxidoreductase subunit M: FXF46_02235; NADH-quinone oxidoreductase subunit N: FXF46_02240; NADH-quinone oxidoreductase subunit C/D: nuoC (FXF46_02190).

[Other genes on the map]
- FXF46_08735: NAD(P)/FAD-dependent oxidoreductase [K03885; EC 1.6.5.9]
- FXF46_13550: NAD(P)/FAD-dependent oxidoreductase [K03885; EC 1.6.5.9]
- petA (FXF46_13475): ubiquinol-cytochrome c reductase iron-sulfur subunit [K00411; EC 7.1.1.8]
- FXF46_13480: cytochrome b [K00410, K00412]
- FXF46_13485: ubiquinol-cytochrome [K00413]

[Compounds on the reference map, across all species]
H2O; ATP; NAD+; NADH; Oxygen; ADP; Orthophosphate; Diphosphate; Succinate; H+; Fumarate; Triphosphate

[Modules complete in this genome]
- NADH:quinone oxidoreductase, prokaryotes (M00144)
- Cytochrome bc1 complex respiratory unit (M00151)
- Cytochrome o ubiquinol oxidase (M00417)
